Glycolysis / Gluconeogenesis - Geotalea daltonii
KEGG pathway geo00010
Organism: Geotalea daltonii (Prokaryotes > Bacteria > Thermodesulfobacteriota > Geotalea)
Projected from a reference pathway through KEGG orthologs, so not all of it need apply to this organism.
Class: Metabolism > Carbohydrate metabolism

Glycolysis is the process of converting glucose into pyruvate and generating small amounts of ATP (energy) and NADH (reducing power). It is a central pathway that produces important precursor metabolites: six-carbon compounds of glucose-6P and fructose-6P and three-carbon compounds of glycerone-P, glyceraldehyde-3P, glycerate-3P, phosphoenolpyruvate, and pyruvate. Acetyl-CoA, another important precursor metabolite, is produced by oxidative decarboxylation of pyruvate. When the enzyme genes of this pathway are examined in completely sequenced genomes, the reaction steps of three-carbon compounds from glycerone-P to pyruvate form a conserved core module, which is found in almost all organisms and which sometimes contains operon structures in bacterial genomes. Gluconeogenesis is a synthesis pathway of glucose from noncarbohydrate precursors. It is essentially a reversal of glycolysis with minor variations of alternative paths.

## Glycolysis (Embden-Meyerhof pathway), glucose => pyruvate (module M00001, complete in this genome)
1. alpha-D-Glucose => alpha-D-Glucose 6-phosphate. ATP + alpha-D-Glucose <=> ADP + alpha-D-Glucose 6-phosphate (R01786, EC 2.7.1.2). Catalysed by glucokinase: Geob_2880.
2. alpha-D-Glucose 6-phosphate <=> D-Fructose 6-phosphate (R13199, EC 5.3.1.9). Catalysed by glucose-6-phosphate isomerase: pgi (Geob_1498), Geob_1666.
3. D-Fructose 6-phosphate => D-Fructose 1,6-bisphosphate. ATP + D-Fructose 6-phosphate <=> ADP + D-Fructose 1,6-bisphosphate (R00756, EC 2.7.1.11). Catalysed by 6-phosphofructokinase 1: pfk-2 (Geob_3464), pfk-3 (Geob_3759); ATP-dependent phosphofructokinase / diphosphate-dependent phosphofructokinase: pfk-1 (Geob_2879).
4. D-Fructose 1,6-bisphosphate <=> Glycerone phosphate + D-Glyceraldehyde 3-phosphate (R01068, EC 4.1.2.13). Catalysed by fructose-bisphosphate aldolase, class II: Geob_1850.
5. Glycerone phosphate <=> D-Glyceraldehyde 3-phosphate. D-Glyceraldehyde 3-phosphate <=> Glycerone phosphate (R01015, EC 5.3.1.1). Catalysed by triosephosphate isomerase (TIM): tpi (Geob_2899).
6. D-Glyceraldehyde 3-phosphate <=> 3-Phospho-D-glyceroyl phosphate. D-Glyceraldehyde 3-phosphate + Orthophosphate + NAD+ <=> 3-Phospho-D-glyceroyl phosphate + NADH + H+ (R01061, EC 1.2.1.12). Catalysed by glyceraldehyde 3-phosphate dehydrogenase (phosphorylating): gapB (Geob_1167), Geob_2528, gapA (Geob_2897).
7. 3-Phospho-D-glyceroyl phosphate <=> 3-Phospho-D-glycerate. ATP + 3-Phospho-D-glycerate <=> ADP + 3-Phospho-D-glyceroyl phosphate (R01512, EC 2.7.2.3). Catalysed by phosphoglycerate kinase: pgk (Geob_2898).
8. 3-Phospho-D-glycerate <=> 2-Phospho-D-glycerate. 2-Phospho-D-glycerate <=> 3-Phospho-D-glycerate (R01518, EC 5.4.2.12). Catalysed by 2,3-bisphosphoglycerate-independent phosphoglycerate mutase: gpmI (Geob_0612); 2,3-bisphosphoglycerate-independent phosphoglycerate mutase: Geob_2765.
9. 2-Phospho-D-glycerate <=> Phosphoenolpyruvate. 2-Phospho-D-glycerate <=> Phosphoenolpyruvate + H2O (R00658, EC 4.2.1.11). Catalysed by enolase 1/2/3: eno (Geob_3099).
10. Phosphoenolpyruvate => Pyruvate. ATP + Pyruvate <=> ADP + Phosphoenolpyruvate (R00200, EC 2.7.1.40). Catalysed by pyruvate kinase: pyk (Geob_3819).

## Gluconeogenesis, oxaloacetate => fructose-6P (module M00003, complete in this genome)
1. Oxaloacetate => Phosphoenolpyruvate. GTP + Oxaloacetate <=> GDP + Phosphoenolpyruvate + CO2 (R00431, EC 4.1.1.32). Catalysed by phosphoenolpyruvate carboxykinase (GTP): pckA (Geob_1021). Alternatively: ITP + Oxaloacetate <=> IDP + Phosphoenolpyruvate + CO2 (R00726, EC 4.1.1.32). Catalysed by phosphoenolpyruvate carboxykinase (GTP): pckA.
2. Phosphoenolpyruvate <=> 2-Phospho-D-glycerate. Reaction R00658 (eno), as in step 9 of module M00001.
3. 2-Phospho-D-glycerate <=> 3-Phospho-D-glycerate. Reaction R01518 (gpmI, Geob_2765), as in step 8 of module M00001.
4. 3-Phospho-D-glycerate <=> 3-Phospho-D-glyceroyl phosphate. Reaction R01512 (pgk), as in step 7 of module M00001.
5. 3-Phospho-D-glyceroyl phosphate <=> D-Glyceraldehyde 3-phosphate. Reaction R01061 (gapB, Geob_2528, gapA), as in step 6 of module M00001.
6. D-Glyceraldehyde 3-phosphate <=> Glycerone phosphate. Reaction R01015 (tpi), as in step 5 of module M00001.
7. Glycerone phosphate + D-Glyceraldehyde 3-phosphate <=> D-Fructose 1,6-bisphosphate. Reaction R01068 (Geob_1850), as in step 4 of module M00001.
8. D-Fructose 1,6-bisphosphate => D-Fructose 6-phosphate. D-Fructose 1,6-bisphosphate + H2O <=> D-Fructose 6-phosphate + Orthophosphate (R00762, EC 3.1.3.11). Catalysed by fructose-1,6-bisphosphatase I: fbp (Geob_2766).

## Pyruvate oxidation, pyruvate => acetyl-CoA (module M00307, complete in this genome)
1. Pyruvate + Thiamin diphosphate => 2-(alpha-Hydroxyethyl)thiamine diphosphate. Pyruvate + Thiamin diphosphate <=> 2-(alpha-Hydroxyethyl)thiamine diphosphate + CO2 (R00014, EC 1.2.4.1). Catalysed by pyruvate dehydrogenase E1 component subunit alpha: pdhA (Geob_1952); pyruvate dehydrogenase E1 component subunit beta: pdhB (Geob_1953).
2. 2-(alpha-Hydroxyethyl)thiamine diphosphate + Enzyme N6-(lipoyl)lysine <=> [Dihydrolipoyllysine-residue acetyltransferase] S-acetyldihydrolipoyllysine + Thiamin diphosphate (R03270, EC 1.2.4.1). Catalysed by pyruvate dehydrogenase E1 component subunit alpha: pdhA; pyruvate dehydrogenase E1 component subunit beta: pdhB.
3. [Dihydrolipoyllysine-residue acetyltransferase] S-acetyldihydrolipoyllysine <=> Acetyl-CoA + Enzyme N6-(dihydrolipoyl)lysine. Acetyl-CoA + Enzyme N6-(dihydrolipoyl)lysine <=> CoA + [Dihydrolipoyllysine-residue acetyltransferase] S-acetyldihydrolipoyllysine (R02569, EC 2.3.1.12). Catalysed by pyruvate dehydrogenase E2 component (dihydrolipoyllysine-residue acetyltransferase): aceF (Geob_1954).
- Alternative to steps 1-3: Pyruvate => Acetyl-CoA. Pyruvate + CoA + NAD+ <=> Acetyl-CoA + CO2 + NADH + H+ (R00209, EC 1.2.1.104). Catalysed by pyruvate dehydrogenase E1 component subunit alpha: pdhA; pyruvate dehydrogenase E1 component subunit beta: pdhB; dihydrolipoyl dehydrogenase: lpdA-1 (Geob_1950); pyruvate dehydrogenase E2 component (dihydrolipoyllysine-residue acetyltransferase): aceF. Alternatively: 2 Reduced ferredoxin + Acetyl-CoA + CO2 + 2 H+ <=> 2 Oxidized ferredoxin + Pyruvate + CoA (R01196, EC 1.2.7.1, 1.2.7.11). Catalysed by 2-oxoglutarate/2-oxoacid ferredoxin oxidoreductase subunit alpha: korA (Geob_2666), vorA (Geob_3005); 2-oxoglutarate/2-oxoacid ferredoxin oxidoreductase subunit beta: korB (Geob_2667), vorB (Geob_3004); pyruvate-ferredoxin/flavodoxin oxidoreductase: por (Geob_0375). Alternatively: Pyruvate + CoA + Oxidized flavodoxin <=> Acetyl-CoA + CO2 + Reduced flavodoxin (R10866, EC 1.2.8.1). Catalysed by pyruvate-ferredoxin/flavodoxin oxidoreductase: por.
4. Enzyme N6-(dihydrolipoyl)lysine <=> Enzyme N6-(lipoyl)lysine. Enzyme N6-(dihydrolipoyl)lysine + NAD+ <=> Enzyme N6-(lipoyl)lysine + NADH + H+ (R07618, EC 1.8.1.4). Catalysed by dihydrolipoyl dehydrogenase: lpdA-1.

## Further reactions
- beta-D-Glucose => beta-D-Glucose 6-phosphate. ATP + beta-D-Glucose <=> ADP + beta-D-Glucose 6-phosphate (R01600, EC 2.7.1.2). Catalysed by glucokinase: Geob_2880.
- alpha-D-Glucose 6-phosphate <=> beta-D-Glucose 6-phosphate (R02739, EC 5.3.1.9). Catalysed by glucose-6-phosphate isomerase: pgi, Geob_1666.
- alpha-D-Glucose 6-phosphate <=> beta-D-Fructose 6-phosphate (R02740, EC 5.3.1.9). Catalysed by glucose-6-phosphate isomerase: pgi, Geob_1666.
- D-Fructose 6-phosphate <=> D-Fructose 1,6-bisphosphate. Diphosphate + D-Fructose 6-phosphate <=> Orthophosphate + D-Fructose 1,6-bisphosphate (R00764, EC 2.7.1.90). Catalysed by ATP-dependent phosphofructokinase / diphosphate-dependent phosphofructokinase: pfk-1.
- D-Glyceraldehyde 3-phosphate => 3-Phospho-D-glycerate. D-Glyceraldehyde 3-phosphate + NADP+ + H2O <=> 3-Phospho-D-glycerate + NADPH + H+ (R01058, EC 1.2.1.9). Catalysed by glyceraldehyde-3-phosphate dehydrogenase (NADP+): Geob_3657.
- Pyruvate <=> Phosphoenolpyruvate. ATP + Pyruvate + Orthophosphate <=> AMP + Phosphoenolpyruvate + Diphosphate (R00206, EC 2.7.9.1). Catalysed by pyruvate, orthophosphate dikinase: ppdK (Geob_1578).
- Acetyl-CoA => Acetate. ATP + Acetate + CoA <=> ADP + Acetyl-CoA + Orthophosphate (R00229, EC 6.2.1.13). Catalysed by acetate---CoA ligase (ADP-forming): Geob_0165.
- (S)-Lactate <=> Pyruvate. (S)-Lactate + NAD+ <=> Pyruvate + NADH + H+ (R00703, EC 1.1.1.27). Catalysed by L-lactate dehydrogenase: Geob_0424.
- Ethanol <=> Acetaldehyde. Ethanol + NADP+ <=> Acetaldehyde + NADPH + H+ (R00746, EC 1.1.1.2). Catalysed by alcohol dehydrogenase (NADP+): mtd (Geob_0080).
- Ethanol <=> Acetaldehyde. Ethanol + NAD+ <=> Acetaldehyde + NADH + H+ (R00754, EC 1.1.1.1). Catalysed by alcohol dehydrogenase, propanol-preferring: Geob_2516; alcohol dehydrogenase: Geob_0268.

## Compounds on the reference map, across all species
Pyruvate; Acetyl-CoA; D-Glucose; Acetate; Oxaloacetate; Thiamin diphosphate; Phosphoenolpyruvate; Acetaldehyde; D-Fructose 6-phosphate; D-Glucose 1-phosphate; Glycerone phosphate; D-Glyceraldehyde 3-phosphate; (S)-Lactate; 3-Phospho-D-glycerate; beta-D-Glucose; 3-Phospho-D-glyceroyl phosphate; alpha-D-Glucose; D-Fructose 1,6-bisphosphate; Ethanol; 2-Phospho-D-glycerate; alpha-D-Glucose 6-phosphate; 2,3-Bisphospho-D-glycerate; beta-D-Glucose 6-phosphate; Salicin; 2-(alpha-Hydroxyethyl)thiamine diphosphate; Arbutin; Arbutin 6-phosphate; Salicin 6-phosphate; Enzyme N6-(lipoyl)lysine; Enzyme N6-(dihydrolipoyl)lysine; [Dihydrolipoyllysine-residue acetyltransferase] S-acetyldihydrolipoyllysine

## Modules complete in this genome
- Glycolysis, core module involving three-carbon compounds (M00002)
- Gluconeogenesis, oxaloacetate => fructose-6P (M00003)
- Glycolysis (Embden-Meyerhof pathway), glucose => pyruvate (M00001)
- Pyruvate oxidation, pyruvate => acetyl-CoA (M00307)

## Related pathways
- Citrate cycle (TCA cycle); Pentose phosphate pathway; Starch and sucrose metabolism; Pyruvate metabolism; Propanoate metabolism; Carbon fixation by Calvin cycle
